# Glycolysis / Gluconeogenesis - Alexandromys fortis (reed vole)
KEGG pathway mfot00010
Organism: Alexandromys fortis (reed vole) (Eukaryotes > Animals > Mammals > Rodents)
The steps and any description are KEGG's general ones. This genome's genes are matched to them by orthology.
Class: Metabolism > Carbohydrate metabolism

Glycolysis is the process of converting glucose into pyruvate and generating small amounts of ATP (energy) and NADH (reducing power). It is a central pathway that produces important precursor metabolites: six-carbon compounds of glucose-6P and fructose-6P and three-carbon compounds of glycerone-P, glyceraldehyde-3P, glycerate-3P, phosphoenolpyruvate, and pyruvate. Acetyl-CoA, another important precursor metabolite, is produced by oxidative decarboxylation of pyruvate. When the enzyme genes of this pathway are examined in completely sequenced genomes, the reaction steps of three-carbon compounds from glycerone-P to pyruvate form a conserved core module, which is found in almost all organisms and which sometimes contains operon structures in bacterial genomes. Gluconeogenesis is a synthesis pathway of glucose from noncarbohydrate precursors. It is essentially a reversal of glycolysis with minor variations of alternative paths.

Glycolysis (Embden-Meyerhof pathway), glucose => pyruvate (module M00001, complete in this genome)
1) alpha-D-Glucose => alpha-D-Glucose 6-phosphate. ATP + alpha-D-Glucose <=> ADP + alpha-D-Glucose 6-phosphate (R01786, EC 2.7.1.1, 2.7.1.2). Catalysed by hexokinase: Hk1 (126499267), Hkdc1 (126499285), Hk2 (126515347), Hk3 (126503029); glucokinase: Gck (126500978). Alternatively: alpha-D-Glucose + ADP <=> alpha-D-Glucose 6-phosphate + AMP (R09085, EC 2.7.1.147). Catalysed by ADP-dependent glucokinase: Adpgk (126507440).
2) alpha-D-Glucose 6-phosphate <=> D-Fructose 6-phosphate (R13199, EC 5.3.1.9). Catalysed by glucose-6-phosphate isomerase: Gpi (126486646).
3) D-Fructose 6-phosphate => D-Fructose 1,6-bisphosphate. ATP + D-Fructose 6-phosphate <=> ADP + D-Fructose 1,6-bisphosphate (R00756, EC 2.7.1.11). Catalysed by 6-phosphofructokinase 1: Pfkm (126492462), Pfkp (126501542), Pfkl (126502807).
4) D-Fructose 1,6-bisphosphate <=> Glycerone phosphate + D-Glyceraldehyde 3-phosphate (R01068, EC 4.1.2.13). Catalysed by fructose-bisphosphate aldolase, class I: Aldoc (126492373), 126494490, Aldob (126509806), Aldoa (126515962).
5) Glycerone phosphate <=> D-Glyceraldehyde 3-phosphate. D-Glyceraldehyde 3-phosphate <=> Glycerone phosphate (R01015, EC 5.3.1.1). Catalysed by triosephosphate isomerase (TIM): Tpi1 (126514886), 126496159.
6) D-Glyceraldehyde 3-phosphate <=> 3-Phospho-D-glyceroyl phosphate. D-Glyceraldehyde 3-phosphate + Orthophosphate + NAD+ <=> 3-Phospho-D-glyceroyl phosphate + NADH + H+ (R01061, EC 1.2.1.12). Catalysed by glyceraldehyde 3-phosphate dehydrogenase (phosphorylating): 126505649, 126511997, 126506093, 126499416, 126506749, 126513392, 126493122, 126493360, 126500328, 126493612, 126514421, 126514747, Gapdh (126514865), 126488335, 126502728, 126489157, 126489392, 126503212, 126496549, 126497173, 126504018, 126497483, 126497898, 126498026, 126491336; glyceraldehyde-3-phosphate dehydrogenase (phosphorylating), spermatogenic: Gapdhs (126486657).
7) 3-Phospho-D-glyceroyl phosphate <=> 3-Phospho-D-glycerate. ATP + 3-Phospho-D-glycerate <=> ADP + 3-Phospho-D-glyceroyl phosphate (R01512, EC 2.7.2.3). Catalysed by phosphoglycerate kinase: 126512504, Pgk1 (126493447), 126501401, Pgk2 (126489698), 126510762, 126510923.
8) 3-Phospho-D-glycerate <=> 2-Phospho-D-glycerate. 2-Phospho-D-glycerate <=> 3-Phospho-D-glycerate (R01518, EC 5.4.2.11). Catalysed by 2,3-bisphosphoglycerate-dependent phosphoglycerate mutase: 126500236, Pgam2 (126500929), 126497327, 126490695, 126497977, Pgam1 (126504580); bisphosphoglycerate/phosphoglycerate mutase: Bpgm (126505296).
9) 2-Phospho-D-glycerate <=> Phosphoenolpyruvate. 2-Phospho-D-glycerate <=> Phosphoenolpyruvate + H2O (R00658, EC 4.2.1.11). Catalysed by enolase 1/2/3: 126506563, 126487171, Eno3 (126514072), Eno1 (126508217), Eno2 (126514836), 126495171, 126489590; enolase 4: Eno4 (126505898).
10) Phosphoenolpyruvate => Pyruvate. ATP + Pyruvate <=> ADP + Phosphoenolpyruvate (R00200, EC 2.7.1.40). Catalysed by pyruvate kinase: Pkm (126507458); pyruvate kinase isozymes R/L: Pklr (126486482).

Gluconeogenesis, oxaloacetate => fructose-6P (module M00003, complete in this genome)
1) Oxaloacetate => Phosphoenolpyruvate. GTP + Oxaloacetate <=> GDP + Phosphoenolpyruvate + CO2 (R00431, EC 4.1.1.32). Catalysed by phosphoenolpyruvate carboxykinase (GTP): Pck1 (126508028), Pck2 (126490883). Alternatively: ITP + Oxaloacetate <=> IDP + Phosphoenolpyruvate + CO2 (R00726, EC 4.1.1.32). Catalysed by phosphoenolpyruvate carboxykinase (GTP): Pck1, Pck2.
2) Phosphoenolpyruvate <=> 2-Phospho-D-glycerate. Reaction R00658 (126506563, 126487171, Eno3, Eno1, Eno2, 126495171, 126489590, Eno4), as in step 9 of module M00001.
3) 2-Phospho-D-glycerate <=> 3-Phospho-D-glycerate. Reaction R01518 (126500236, Pgam2, 126497327, 126490695, 126497977, Pgam1, Bpgm), as in step 8 of module M00001.
4) 3-Phospho-D-glycerate <=> 3-Phospho-D-glyceroyl phosphate. Reaction R01512 (126512504, Pgk1, 126501401, Pgk2, 126510762, 126510923), as in step 7 of module M00001.
5) 3-Phospho-D-glyceroyl phosphate <=> D-Glyceraldehyde 3-phosphate. Reaction R01061 (126505649, 126511997, 126506093, 126499416, 126506749, 126513392, 126493122, 126493360, 126500328, 126493612, 126514421, 126514747, Gapdh, 126488335, 126502728, 126489157, 126489392, 126503212, 126496549, 126497173, 126504018, 126497483, 126497898, 126498026, 126491336, Gapdhs), as in step 6 of module M00001.
6) D-Glyceraldehyde 3-phosphate <=> Glycerone phosphate. Reaction R01015 (Tpi1, 126496159), as in step 5 of module M00001.
7) Glycerone phosphate + D-Glyceraldehyde 3-phosphate <=> D-Fructose 1,6-bisphosphate. Reaction R01068 (Aldoc, 126494490, Aldob, Aldoa), as in step 4 of module M00001.
8) D-Fructose 1,6-bisphosphate => D-Fructose 6-phosphate. D-Fructose 1,6-bisphosphate + H2O <=> D-Fructose 6-phosphate + Orthophosphate (R00762, EC 3.1.3.11). Catalysed by fructose-1,6-bisphosphatase I: Fbp1 (126502652), Fbp2 (126502771).

Pyruvate oxidation, pyruvate => acetyl-CoA (module M00307, complete in this genome)
1) Pyruvate + Thiamin diphosphate => 2-(alpha-Hydroxyethyl)thiamine diphosphate. Pyruvate + Thiamin diphosphate <=> 2-(alpha-Hydroxyethyl)thiamine diphosphate + CO2 (R00014, EC 1.2.4.1). Catalysed by pyruvate dehydrogenase E1 component subunit alpha: Pdha1 (126515030), Pdha2 (126488334); pyruvate dehydrogenase E1 component subunit beta: Pdhb (126513027).
2) 2-(alpha-Hydroxyethyl)thiamine diphosphate + Enzyme N6-(lipoyl)lysine <=> [Dihydrolipoyllysine-residue acetyltransferase] S-acetyldihydrolipoyllysine + Thiamin diphosphate (R03270, EC 1.2.4.1). Catalysed by pyruvate dehydrogenase E1 component subunit alpha: Pdha1, Pdha2; pyruvate dehydrogenase E1 component subunit beta: Pdhb.
3) [Dihydrolipoyllysine-residue acetyltransferase] S-acetyldihydrolipoyllysine <=> Acetyl-CoA + Enzyme N6-(dihydrolipoyl)lysine. Acetyl-CoA + Enzyme N6-(dihydrolipoyl)lysine <=> CoA + [Dihydrolipoyllysine-residue acetyltransferase] S-acetyldihydrolipoyllysine (R02569, EC 2.3.1.12). Catalysed by pyruvate dehydrogenase E2 component (dihydrolipoyllysine-residue acetyltransferase): Dlat (126510048).
Alternative to steps 1-3: Pyruvate => Acetyl-CoA. Pyruvate + CoA + NAD+ <=> Acetyl-CoA + CO2 + NADH + H+ (R00209, EC 1.2.1.104). Catalysed by pyruvate dehydrogenase E1 component subunit alpha: Pdha1, Pdha2; pyruvate dehydrogenase E1 component subunit beta: Pdhb; dihydrolipoyl dehydrogenase: Dld (126488654); pyruvate dehydrogenase E2 component (dihydrolipoyllysine-residue acetyltransferase): Dlat.
4) Enzyme N6-(dihydrolipoyl)lysine <=> Enzyme N6-(lipoyl)lysine. Enzyme N6-(dihydrolipoyl)lysine + NAD+ <=> Enzyme N6-(lipoyl)lysine + NADH + H+ (R07618, EC 1.8.1.4). Catalysed by dihydrolipoyl dehydrogenase: Dld.

Further reactions
alpha-D-Glucose <=> beta-D-Glucose (R01602, EC 5.1.3.3). Catalysed by aldose 1-epimerase: Galm (126514564).
beta-D-Glucose => beta-D-Glucose 6-phosphate. ATP + beta-D-Glucose <=> ADP + beta-D-Glucose 6-phosphate (R01600, EC 2.7.1.1, 2.7.1.2). Catalysed by hexokinase: Hk1, Hkdc1, Hk2, Hk3; glucokinase: Gck.
beta-D-Glucose <=> beta-D-Glucose 6-phosphate. beta-D-Glucose + ADP <=> beta-D-Glucose 6-phosphate + AMP (R09086, EC 2.7.1.147). Catalysed by ADP-dependent glucokinase: Adpgk.
alpha-D-Glucose 6-phosphate => alpha-D-Glucose. alpha-D-Glucose 6-phosphate + H2O <=> alpha-D-Glucose + Orthophosphate (R01788, EC 3.1.3.9). Catalysed by glucose-6-phosphatase: G6pc2 (126488450), G6pc3 (126510126), G6pc1 (126510342).
alpha-D-Glucose 6-phosphate <=> beta-D-Glucose 6-phosphate (R02739, EC 5.3.1.9). Catalysed by glucose-6-phosphate isomerase: Gpi.
alpha-D-Glucose 6-phosphate <=> beta-D-Fructose 6-phosphate (R02740, EC 5.3.1.9). Catalysed by glucose-6-phosphate isomerase: Gpi.
3-Phospho-D-glyceroyl phosphate <=> 2,3-Bisphospho-D-glycerate (R01662, EC 5.4.2.4). Catalysed by bisphosphoglycerate/phosphoglycerate mutase: Bpgm.
2,3-Bisphospho-D-glycerate <=> 3-Phospho-D-glycerate. 2,3-Bisphospho-D-glycerate + Protein histidine <=> 3-Phospho-D-glycerate + Protein N(tau)-phospho-L-histidine (R01516, EC 5.4.2.11). Catalysed by bisphosphoglycerate/phosphoglycerate mutase: Bpgm.
2,3-Bisphospho-D-glycerate => 2-Phospho-D-glycerate. 2,3-Bisphospho-D-glycerate + H2O <=> 2-Phospho-D-glycerate + Orthophosphate (R09532, EC 3.1.3.80). Catalysed by multiple inositol-polyphosphate phosphatase / 2,3-bisphosphoglycerate 3-phosphatase: Minpp1 (126511414).
Acetate => Acetyl-CoA. ATP + Acetate + CoA <=> AMP + Diphosphate + Acetyl-CoA (R00235, EC 6.2.1.1). Catalysed by acetyl-CoA synthetase: Acss2 (126506823), Acss1 (126494645).
Acetaldehyde <=> Acetate. Acetaldehyde + NAD+ + H2O <=> Acetate + NADH + H+ (R00710, EC 1.2.1.3). Catalysed by aldehyde dehydrogenase (NAD+): Aldh3a2 (126514623), Aldh1b1 (126509875), Aldh2 (126511638); aldehyde dehydrogenase family 9 member A1: Aldh9a1 (126511267); aldehyde dehydrogenase family 7 member A1: Aldh7a1 (126487857).
Acetaldehyde <=> Acetate. Acetaldehyde + NADP+ + H2O <=> Acetate + NADPH + H+ (R00711, EC 1.2.1.5). Catalysed by aldehyde dehydrogenase (NAD(P)+): Aldh3b1 (126498624), Aldh3a1 (126514657), 126498443, 126498444.
(S)-Lactate <=> Pyruvate. (S)-Lactate + NAD+ <=> Pyruvate + NADH + H+ (R00703, EC 1.1.1.27). Catalysed by L-lactate dehydrogenase: 126505665, 126493715, 126493723, 126508312, Ldhb (126497326), 126497605.
Ethanol <=> Acetaldehyde. Ethanol + NADP+ <=> Acetaldehyde + NADPH + H+ (R00746, EC 1.1.1.2). Catalysed by alcohol dehydrogenase (NADP+): 126491502, Akr1a1 (126494143).
Ethanol <=> Acetaldehyde. Ethanol + NAD+ <=> Acetaldehyde + NADH + H+ (R00754, EC 1.1.1.1). Catalysed by S-(hydroxymethyl)glutathione dehydrogenase / alcohol dehydrogenase: 126512462, 126488347; alcohol dehydrogenase 1/7: 126488345, 126496003, 126491271, Adh7 (126491273); alcohol dehydrogenase 6: 126488339; alcohol dehydrogenase 4: Adh4 (126488344).
D-Glucose 1-phosphate <=> alpha-D-Glucose 6-phosphate (R00959, EC 5.4.2.2). Catalysed by phosphoglucomutase: Pgm1 (126497918); phosphoglucomutase / phosphopentomutase: Pgm2 (126506384).

Compounds on the reference map, across all species
Pyruvate; Acetyl-CoA; D-Glucose; Acetate; Oxaloacetate; Thiamin diphosphate; Phosphoenolpyruvate; Acetaldehyde; D-Fructose 6-phosphate; D-Glucose 1-phosphate; Glycerone phosphate; D-Glyceraldehyde 3-phosphate; (S)-Lactate; 3-Phospho-D-glycerate; beta-D-Glucose; 3-Phospho-D-glyceroyl phosphate; alpha-D-Glucose; D-Fructose 1,6-bisphosphate; Ethanol; 2-Phospho-D-glycerate; alpha-D-Glucose 6-phosphate; 2,3-Bisphospho-D-glycerate; beta-D-Glucose 6-phosphate; Salicin; 2-(alpha-Hydroxyethyl)thiamine diphosphate; Arbutin; Arbutin 6-phosphate; Salicin 6-phosphate; Enzyme N6-(lipoyl)lysine; Enzyme N6-(dihydrolipoyl)lysine; [Dihydrolipoyllysine-residue acetyltransferase] S-acetyldihydrolipoyllysine

Modules complete in this genome
Glycolysis, core module involving three-carbon compounds (M00002)
Gluconeogenesis, oxaloacetate => fructose-6P (M00003)
Glycolysis (Embden-Meyerhof pathway), glucose => pyruvate (M00001)
Pyruvate oxidation, pyruvate => acetyl-CoA (M00307)

Related pathways
Citrate cycle (TCA cycle); Pentose phosphate pathway; Starch and sucrose metabolism; Pyruvate metabolism; Propanoate metabolism
